# Protein homeostasis > protein quality control > ER Quality Control (ERQC) machinery > calnexin/calreticulin chaperone system > CNX-CRT cycle > lectin chaperone (CNX)

Organism: Tripterygium wilfordii
Source: MapMan bin assignment (PLAZA 5.0)

Genes assigned to this bin (3):
- TWI14G0053
- TWI23G0842
- TWI75G1448

Identifier: 19.1.1.1.1.1
Parent bin: Protein homeostasis > protein quality control > ER Quality Control (ERQC) machinery > calnexin/calreticulin chaperone system > CNX-CRT cycle
